Photosynthesis > photophosphorylation > chlororespiration > NADH dehydrogenase-like (NDH) complex > subcomplex B
Aquilegia oxysepala, MapMan bin assignment (PLAZA 5.0)

Identifier: 1.1.8.1.3
Parent bin: Photosynthesis > photophosphorylation > chlororespiration > NADH dehydrogenase-like (NDH) complex
Child terms with annotated genes: Photosynthesis > photophosphorylation > chlororespiration > NADH dehydrogenase-like (NDH) complex > subcomplex B > component PnsB1/NDF1 (1); Photosynthesis > photophosphorylation > chlororespiration > NADH dehydrogenase-like (NDH) complex > subcomplex B > component PnsB2/NDF2 (1); Photosynthesis > photophosphorylation > chlororespiration > NADH dehydrogenase-like (NDH) complex > subcomplex B > component PnsB3/NDF4 (1); Photosynthesis > photophosphorylation > chlororespiration > NADH dehydrogenase-like (NDH) complex > subcomplex B > component PnsB4/NDF6 (1); Photosynthesis > photophosphorylation > chlororespiration > NADH dehydrogenase-like (NDH) complex > subcomplex B > component PnsB5/NDH18 (1)

Photosynthesis > photophosphorylation > chlororespiration > NADH dehydrogenase-like (NDH) complex > subcomplex B > component PnsB1/NDF1 (1):
Aqoxy7G01916

Photosynthesis > photophosphorylation > chlororespiration > NADH dehydrogenase-like (NDH) complex > subcomplex B > component PnsB2/NDF2 (1):
Aqoxy2G00585

Photosynthesis > photophosphorylation > chlororespiration > NADH dehydrogenase-like (NDH) complex > subcomplex B > component PnsB3/NDF4 (1):
Aqoxy7G01502

Photosynthesis > photophosphorylation > chlororespiration > NADH dehydrogenase-like (NDH) complex > subcomplex B > component PnsB4/NDF6 (1):
Aqoxy3G00483

Photosynthesis > photophosphorylation > chlororespiration > NADH dehydrogenase-like (NDH) complex > subcomplex B > component PnsB5/NDH18 (1):
Aqoxy5G00362
